N(7)-methylguanine-tRNA biosynthesis in Amycolatopsis bartoniae

Class: tRNA modification. Proteins placed by automatic annotation (unreviewed entries).

Member: tRNA (guanine(46)-N(7))-methyltransferase (EC 2.1.1.33). Genes: trmB (GCM10017566_33340, A0A8H9IWE1)
  guanosine(46) in tRNA + S-adenosyl-L-methionine = N(7)-methylguanosine(46) in tRNA + S-adenosyl-L-homocysteine [RHEA:42708]
